L-alanine degradation via transaminase pathway in Rhizophagus irregularis DAOM 197198w

Class: Amino-acid degradation. Proteins placed by automatic annotation (unreviewed entries).

Other members. Genes: RirG_091810 (A0A015JRI9)
